One subsystem of Gemmobacter-aquarius (paromita98/RECONSTRUCTION-OF-GENOME-SCALE-METABOLIC-MODEL), a genome-scale metabolic model of Paragemmobacter aquarius: 17 reactions and 12 genes.

reaction | equation | compartment | EC | gene rule | PMID
(S)-malate:NAD+ oxidoreductase | NAD + L-Malate <-> H+ + NADH + Oxaloacetate | cytosol | 1.1.1.37 | NZ_CP028918_1_2715142_2716008 | -
L-Aspartate:2-oxoglutarate aminotransferase | 2-Oxoglutarate + L-Aspartate <-> L-Glutamate + Oxaloacetate | cytosol | 2.6.1.1 | NZ_CP028918_1_2445599_2446780 or NZ_CP028918_1_351560_352732 | -
L-Phenylalanine:2-oxoglutarate aminotransferase | 2-Oxoglutarate + L-Phenylalanine <-> L-Glutamate + Phenylpyruvate | cytosol | 2.6.1.1, 2.6.1.57, 2.6.1.27 | NZ_CP028918_1_2445599_2446780 or NZ_CP028918_1_351560_352732 | -
L-Tyrosine:2-oxoglutarate aminotransferase | 2-Oxoglutarate + L-Tyrosine <-> L-Glutamate + p-hydroxyphenylpyruvate | cytosol | 2.6.1.1 | NZ_CP028918_1_2445599_2446780 or NZ_CP028918_1_351560_352732 | -
L-Cysteine:2-oxoglutarate aminotransferase | 2-Oxoglutarate + L-Cysteine <-> L-Glutamate + Mercaptopyruvate | cytosol | 2.6.1.1 | NZ_CP028918_1_2445599_2446780 or NZ_CP028918_1_351560_352732 | -
L-Cysteate:2-oxoglutarate aminotransferase | 2-Oxoglutarate + L-Cysteate <-> L-Glutamate + 3-Sulfopyruvate | cytosol | 2.6.1.1 | NZ_CP028918_1_2445599_2446780 or NZ_CP028918_1_351560_352732 | -
3-Sulfino-L-alanine:2-oxoglutarate aminotransferase | 2-Oxoglutarate + 3-Sulfinoalanine <-> L-Glutamate + 3-Sulfinopyruvate | cytosol | 2.6.1.1 | NZ_CP028918_1_2445599_2446780 or NZ_CP028918_1_351560_352732 | -
L-erythro-4-Hydroxyglutamate:2-oxoglutarate aminotransferase | 2-Oxoglutarate + (2S,4R)-2-amino-4-hydroxypentanedioate <-> L-Glutamate + (2R)-2-hydroxy-4-oxopentanedioate | cytosol | 2.6.1.1 | NZ_CP028918_1_2445599_2446780 or NZ_CP028918_1_2468764_2468006 or NZ_CP028918_1_351560_352732 | -
(S)-malate hydro-lyase (fumarate-forming) | L-Malate <-> H2O + Fumarate | cytosol | 4.2.1.2 | NZ_CP028918_1_2397657_2399033 | -
fumarate reductase | Fumarate + Menaquinol 8 -> Succinate + Menaquinone 8 | cytosol | 1.3.5.1 | NZ_CP028918_1_2706923_2706237 | -
Succinate:CoA ligase (ADP-forming) | ATP + CoA + Succinate <-> Phosphate + ADP + Succinyl-CoA | cytosol | 6.2.1.5 | (NZ_CP028918_1_2717133_2718323 or NZ_CP028918_1_3345120_3346265) and (NZ_CP028918_1_2719524_2720243 or NZ_CP028918_1_299156_299824 or NZ_CP028918_1_3346304_3347182) | -
fumarate reductase complex (i.e. FRD, involved in anaerobic respiration, repressed in aerobic respiration) | Succinate + Ubiquinone-8 -> Fumarate + Ubiquinol-8 | cytosol | 1.3.5.1 | NZ_CP028918_1_2706923_2706237 or NZ_CP028918_1_2709538_2707760 | -
fumarate reductase | Fumarate + 2-Demethylmenaquinol 8 -> Succinate + 2-Demethylmenaquinone 8 | cytosol | 1.3.5.1 | NZ_CP028918_1_2706923_2706237 | -
Succinic dehydrogenase | Succinate + Ubiquinone-6 -> Fumarate + Ubiquinol-6 | cytosol | 1.3.5.1 | NZ_CP028918_1_2706923_2706237 or NZ_CP028918_1_2709538_2707760 | -
succinate dehydrogenase (menaquinol 7:0 proton) | Fumarate [cytosol] + mql7 [extracellular space] <-> Succinate [cytosol] + Menaquinone 7 [extracellular space] | several | 1.3.5.1 | NZ_CP028918_1_2706923_2706237 | -
succinate dehydrogenase (methylmenaquinol 7: 0proton) | Fumarate [cytosol] + methymenaquinol 7 [extracellular space] -> Succinate [cytosol] + methylmenaquinone 7 [extracellular space] | several | 1.3.5.1 | NZ_CP028918_1_2706923_2706237 | -
Itaconate:CoA ligase (ADP-forming) | H+ + ATP + CoA + Itaconate <-> Phosphate + ADP + Itaconyl-CoA | cytosol | 6.2.1.5 | (NZ_CP028918_1_2717133_2718323 or NZ_CP028918_1_3345120_3346265) and (NZ_CP028918_1_2719524_2720243 or NZ_CP028918_1_299156_299824 or NZ_CP028918_1_3346304_3347182) | -

Subsystem: TCA cycle VIII (Chlamydia)